Organism: Microbacterium lemovicicum. Proteins placed by automatic annotation (unreviewed entries).

Sub-pathway: FMN from riboflavin (ATP route)
Step 1 of 1: riboflavin kinase (EC 2.7.1.26); FAD synthase (EC 2.7.7.2). Genes: ribF (CVS47_00997, A0A3S9W8K0)
  riboflavin + ATP = FMN + ADP + H(+) [RHEA:14357]
  FMN + ATP + H(+) = FAD + diphosphate [RHEA:17237]

Pathway: FMN biosynthesis (cofactor biosynthesis) in Microbacterium lemovicicum.
